Organism: Methylocapsa D3K7, genome GCF_029855125.1 (Alphaproteobacteria); 7 of 8 orthologous groups of one pathway present.

- UbiE, Ubiquinone/menaquinone biosynthesis C-methylase UbiE/MenG (COG2226): QEV83_RS00280 (WP_280129328.1, 226 aa), QEV83_RS05150 (WP_280130165.1, 210 aa), QEV83_RS08950 (WP_280130843.1, 237 aa), QEV83_RS12380 (WP_280128033.1, 206 aa), QEV83_RS14400 (WP_280128395.1, 278 aa), QEV83_RS16790 (WP_280128816.1, 249 aa), QEV83_RS17025 (WP_280128858.1, 258 aa), QEV83_RS17080 (WP_280128868.1, 301 aa), QEV83_RS17410 (WP_280131123.1, 189 aa), QEV83_RS17455 (WP_280128932.1, 276 aa), QEV83_RS18060 (WP_280129038.1, 334 aa)
- CypX, Cytochrome P450 (COG2124; EC 1.14.14.46): QEV83_RS12530 (WP_280128063.1, 414 aa), QEV83_RS16510 (WP_280128764.1, 456 aa), QEV83_RS16870 (WP_280128830.1, 460 aa)
  a C2-C8-saturated long-chain fatty acyl-[ACP] + 2 reduced [flavodoxin] + 3 O2 = 6-carboxyhexanoyl-[ACP] + a fatty aldehyde + 2 oxidized [flavodoxin] + 3 H2O + 3 H(+)
- BioF, 7-keto-8-aminopelargonate synthetase (COG0156; EC 2.3.1.47): QEV83_RS03510 (WP_280129882.1, 396 aa), QEV83_RS07920 (WP_280130661.1, 430 aa), QEV83_RS13030 (WP_280131057.1, 408 aa)
  6-carboxyhexanoyl-[ACP] + L-alanine + H(+) = (8S)-8-amino-7-oxononanoate + holo-[ACP] + CO2
- BioA, Adenosylmethionine-8-amino-7-oxononanoate aminotransferase (COG0161; EC 2.6.1.62): QEV83_RS00470 (WP_280131161.1, 413 aa)
  (8S)-8-amino-7-oxononanoate + S-adenosyl-L-methionine = S-adenosyl-4-methylsulfanyl-2-oxobutanoate + (7R,8S)-7,8-diammoniononanoate
- BioD, Dethiobiotin synthetase (COG0132; EC 6.3.3.3): QEV83_RS03515 (WP_280129883.1, 225 aa)
  (7R,8S)-7,8-diammoniononanoate + CO2 + ATP = (4R,5S)-dethiobiotin + ADP + phosphate + 3 H(+)
- BioB, Biotin synthase (COG0502; EC 2.8.1.6): QEV83_RS05230 (WP_280130180.1, 329 aa)
  (4R,5S)-dethiobiotin + (sulfur carrier)-SH + 2 reduced [2Fe-2S]-[ferredoxin] + 2 S-adenosyl-L-methionine = (sulfur carrier)-H + biotin + 2 5'-deoxyadenosine + 2 L-methionine + 2 oxidized [2Fe-2S]-[ferredoxin]
- BirA2, Biotin-protein ligase (COG0340; EC 6.3.4.15): QEV83_RS05970 (WP_280130313.1, 235 aa)
  biotin + L-lysyl-[protein] + ATP = N(6)-biotinyl-L-lysyl-[protein] + AMP + diphosphate + H(+)
Not found in this genome: BioW (COG1424)

Pathway or system: Biotin biosynthesis.
